Organism: Pseudarthrobacter siccitolerans. Proteins placed by automatic annotation (unreviewed entries).

Sub-pathway: glycine from L-threonine
Step 2 of 2: glycine C-acetyltransferase (EC 2.3.1.29). Genes: kbl (ARTSIC4J27_2867, A0A024H579)
  glycine + acetyl-CoA = (2S)-2-amino-3-oxobutanoate + CoA [RHEA:20736]

Pathway: L-threonine degradation via oxydo-reductase pathway (amino-acid degradation) in Pseudarthrobacter siccitolerans.
